# Protein modification > targeting peptide maturation > mitochondrion > MPP mitochondrial signal peptidase heterodimer

Organism: Digitaria exilis
Source: MapMan bin assignment (PLAZA 5.0)

Protein modification > targeting peptide maturation > mitochondrion > MPP mitochondrial signal peptidase heterodimer > subunit alpha (6):
- Dexi3A01G0018410
- Dexi3B01G0018900
- Dexi5A01G0003440
- Dexi5A01G0039950
- Dexi5B01G0003480
- Dexi5B01G0039620

Protein modification > targeting peptide maturation > mitochondrion > MPP mitochondrial signal peptidase heterodimer > subunit beta (4):
- Dexi5A01G0024910
- Dexi9A01G0043220
- Dexi9B01G0042470
- Dexi5B01G0025140

Identifier: 18.11.2.2
Parent bin: Protein modification > targeting peptide maturation > mitochondrion
Child terms with annotated genes: Protein modification > targeting peptide maturation > mitochondrion > MPP mitochondrial signal peptidase heterodimer > subunit alpha (6); Protein modification > targeting peptide maturation > mitochondrion > MPP mitochondrial signal peptidase heterodimer > subunit beta (4)
